Organism: Desulfobotulus alkaliphilus. Proteins placed by automatic annotation (unreviewed entries).

Sub-pathway: XMP from IMP
Step 1 of 1: IMP dehydrogenase (EC 1.1.1.205). Genes: guaB (LZ24_02026, A0A562RSA9)
  IMP + NAD(+) + H2O = XMP + NADH + H(+) [RHEA:11708]

Pathway: XMP biosynthesis via de novo pathway (purine metabolism) in Desulfobotulus alkaliphilus.
